DUMP biosynthesis in Streptomyces laurentii

Class: Pyrimidine metabolism. Proteins placed by automatic annotation (unreviewed entries).

Sub-pathway: dUMP from dCTP
Step 1 of 1: dCTP deaminase (dUMP-forming) (EC 3.5.4.30). Genes: dcd (SLA_3509, A0A169NLF2)
  dCTP + 2 H2O = dUMP + NH4(+) + diphosphate [RHEA:19205]

Sub-pathway: dUMP from dCTP (dUTP route)
Step 2 of 2: dUTP diphosphatase (EC 3.6.1.23). Genes: dut (SLA_5736, A0A160P6D3)
  dUTP + H2O = dUMP + diphosphate + H(+) [RHEA:10248]
